Pathway: Naphthalene degradation - Paraburkholderia megapolitana
KEGG pathway pmeg00626
Organism: Paraburkholderia megapolitana (Prokaryotes > Bacteria > Betaproteobacteria > Paraburkholderia)
Projected from a reference pathway through KEGG orthologs, so not all of it need apply to this organism.
Class: Metabolism > Xenobiotics biodegradation and metabolism

Reactions:
  Naphthalene => cis-1,2-Dihydronaphthalene-1,2-diol. Naphthalene + Oxygen + NADH + H+ <=> cis-1,2-Dihydronaphthalene-1,2-diol + NAD+ (R02968, EC 1.14.12.12). Catalysed by naphthalene 1,2-dioxygenase ferredoxin component: FNZ07_23535, FNZ07_29065.
  Salicylate => 2,5-Dihydroxybenzoate. Salicylate + NADH + Oxygen + H+ <=> 2,5-Dihydroxybenzoate + NAD+ + H2O (R07709, EC 1.14.13.172). Catalysed by naphthalene 1,2-dioxygenase ferredoxin component: FNZ07_23535, FNZ07_29065; salicylate 5-hydroxylase large subunit: FNZ07_23545, FNZ07_29075; salicylate 5-hydroxylase small subunit: FNZ07_23540, FNZ07_29070.
  Salicylate => 2,5-Dihydroxybenzoate. Salicylate + NADPH + Oxygen + H+ <=> 2,5-Dihydroxybenzoate + NADP+ + H2O (R07710, EC 1.14.13.172). Catalysed by naphthalene 1,2-dioxygenase ferredoxin component: FNZ07_23535, FNZ07_29065; salicylate 5-hydroxylase large subunit: FNZ07_23545, FNZ07_29075; salicylate 5-hydroxylase small subunit: FNZ07_23540, FNZ07_29070.
  1-Methylnaphthalene => cis-1,2-Dihydroxy-1,2-dihydro-8-methylnaphthalene. 1-Methylnaphthalene + Oxygen + NADH + H+ <=> cis-1,2-Dihydroxy-1,2-dihydro-8-methylnaphthalene + NAD+ (R06909, EC 1.14.12.12). Catalysed by naphthalene 1,2-dioxygenase ferredoxin component: FNZ07_23535, FNZ07_29065.
  1-Hydroxymethylnaphthalene => 1-Naphthaldehyde. 1-Hydroxymethylnaphthalene + NAD+ <=> 1-Naphthaldehyde + NADH + H+ (R06917, EC 1.1.1.1). Catalysed by S-(hydroxymethyl)glutathione dehydrogenase / alcohol dehydrogenase: FNZ07_29865.
  (2-Naphthyl)methanol => 2-Naphthaldehyde. (2-Naphthyl)methanol + NAD+ <=> 2-Naphthaldehyde + NADH + H+ (R06927, EC 1.1.1.1). Catalysed by S-(hydroxymethyl)glutathione dehydrogenase / alcohol dehydrogenase: FNZ07_29865.
  (2-Naphthyl)methanol => cis-1,2-Dihydroxy-1,2-dihydro-7-hydroxymethylnaphthalene. (2-Naphthyl)methanol + Oxygen + NADH + H+ <=> cis-1,2-Dihydroxy-1,2-dihydro-7-hydroxymethylnaphthalene + NAD+ (R06930, EC 1.14.12.12). Catalysed by naphthalene 1,2-dioxygenase ferredoxin component: FNZ07_23535, FNZ07_29065.
  2-Methylnaphthalene => cis-1,2-Dihydroxy-1,2-dihydro-7-methylnaphthalene. 2-Methylnaphthalene + Oxygen + NADH + H+ <=> cis-1,2-Dihydroxy-1,2-dihydro-7-methylnaphthalene + NAD+ (R06937, EC 1.14.12.12). Catalysed by naphthalene 1,2-dioxygenase ferredoxin component: FNZ07_23535, FNZ07_29065.

Compounds on the reference map, across all species:
Catechol; Succinyl-CoA; 2,5-Dihydroxybenzoate; Salicylate; Naphthalene; (2-Naphthyl)methanol; 2,3-Dihydroxytoluene; Naphthalene-1,2-diol; 1-Hydroxy-2-naphthoate; cis-1,2-Dihydronaphthalene-1,2-diol; Salicylaldehyde; trans-o-Hydroxybenzylidenepyruvate; 2-Hydroxychromene-2-carboxylate; 4-Methylcatechol; 1-Methylnaphthalene; cis-1,2-Dihydroxy-1,2-dihydro-8-methylnaphthalene; 1,2-Dihydroxy-8-methylnaphthalene; 2-Hydroxy-8-methylchromene-2-carboxylate; 2-Hydroxy-3-methylbenzalpyruvate; 3-Methylsalicylaldehyde; 3-Methylsalicylate; 1-Hydroxymethylnaphthalene; 1-Naphthaldehyde; 1-Naphthoic acid; cis-1,2-Dihydroxy-1,2-dihydro-8-carboxynaphthalene; 1,2-Dihydroxy-8-carboxynaphthalene; 2-Carboxy-2-hydroxy-8-carboxychromene; 2-Hydroxy-3-carboxybenzalpyruvate; 3-Formylsalicylic acid; 2-Hydroxyisophthalic acid; 2-Methylnaphthalene; 2-Naphthaldehyde; 4-Formylsalicylic acid; 2-Naphthoic acid; cis-1,2-Dihydroxy-1,2-dihydro-7-methylnaphthalene; 4-Methylsalicylate; cis-1,2-Dihydroxy-1,2-dihydro-7-hydroxymethylnaphthalene; 1,2-Dihydroxy-7-hydroxymethylnaphthalene; 2-Hydroxy-7-hydroxymethylchromene-2-carboxylate; 2-Hydroxy-4-hydroxymethylbenzalpyruvate; 4-Hydroxymethylsalicylaldehyde; 4-Hydroxymethylsalicylate; 4-Hydroxymethylcatechol; 5,6,7,8-Tetrahydro-2-naphthoic acid; cis-2-Carboxycyclohexyl-acetic acid; Decahydro-2-naphthoic acid; Tetralin; 2-Naphtylmethylsuccinic acid; Naphthyl-2-methyl-succinyl-CoA; Naphthyl-2-methylene-succinyl-CoA; Naphthyl-2-hydroxymethyl-succinyl CoA; Naphthyl-2-oxomethyl-succinyl-CoA; 2-Naphthoyl-CoA; 1,6-Naphthalenedisulfonic acid; 2,6-Naphthalenedisulfonic acid; 1,2-Dihydroxynaphthalene-6-sulfonate; (Z)-4-(2-Hydroxy-5-sulfonatophenyl)-2-oxo-3-butenoate; 5-Sulfosalicylate; 1-Naphthalenesulfonic acid; 2-Naphthalenesulfonic acid

Related pathways:
  Tyrosine metabolism; Benzoate degradation; Xylene degradation
